Riboflavin metabolism in unclassified Parabacteroides (metagenomic species pangenome msp_0156)
Subsystem of Gut microbiome atlas model msp_0156, a genome-scale metabolic model of unclassified Parabacteroides (metagenomic species pangenome msp_0156). It holds 11 reactions.
The model file names no subsystems; reactions are grouped by the subsystem or pathway that their identifiers have in BiGG, VMH, KEGG or MetaCyc, so a group may be only a fragment of its pathway.

- 3 H2O + GTP -> PPi + Formate + H+ + 2,5-Diamino-6-(5'-phosphoribosylamino)-4-pyrimidineone in the cytosol. GTP 7,8-8,9-dihydrolase (pyrophosphate-forming) (EC 3.5.4.25), no gene assigned.
- H2O + H+ + 2,5-Diamino-6-(5'-phosphoribosylamino)-4-pyrimidineone -> NH3 + 5-Amino-6--5-phosphoribosylaminouracil in the cytosol. 2,5-Diamino-6-hydroxy-4-(5-phosphoribosylamino)-pyrimidine (EC 3.5.4.26), no gene assigned.
- NADPH + H+ + 5-Amino-6--5-phosphoribosylaminouracil -> NADP + 5-Amino-6--5-phosphoribitylaminouracil in the cytosol. 5-amino-6-(5-phosphoribitylamino)uracil:NADP+ 1'-oxidoreductase (EC 1.1.1.193), no gene assigned.
- H2O + 5-Amino-6--5-phosphoribitylaminouracil -> Phosphate + H+ + 4--1-D-Ribitylamino-5-aminouracil in the cytosol. pyrimidine phosphatase (EC 3.1.3.-), no gene assigned.
- 4--1-D-Ribitylamino-5-aminouracil + 3-4-dihydroxy-2-butanone4-phosphate <-> 2 H2O + Phosphate + H+ + 6-7-Dimethyl-8--1-D-ribityllumazine in the cytosol. 6,7-Dimethyl-8-(1-D-ribityl)lumazine:6,7-dimethyl-8-(1-D-ribityl) (EC 2.5.1.9), no gene assigned.
- 2 6-7-Dimethyl-8--1-D-ribityllumazine -> Riboflavin + 4--1-D-Ribitylamino-5-aminouracil in the cytosol. 6,7-Dimethyl-8-(1-D-ribityl)lumazine:6,7-dimethyl-8-(1-D-ribityl) (EC 2.5.1.9), no gene assigned.
- ATP + Riboflavin -> ADP + FMN in the cytosol. ATP:riboflavin 5'-phosphotransferase (EC 2.7.1.26), no gene assigned.
- AMP + FMN -> H2O + FAD in the cytosol. FAD nucleotidohydrolase (EC 3.6.1.9, 3.6.1.18), no gene assigned.
- ATP + FMN -> PPi + FAD in the cytosol. ATP:FMN adenylyltransferase (EC 2.7.7.2), no gene assigned.
- H2O + FMN -> Phosphate + H+ + Riboflavin in the cytosol. Riboflavin-5-phosphate phosphohydrolase (acid optimum) (EC 3.1.3.2), no gene assigned.
- D-Ribulose5-phosphate -> Formate + H+ + 3-4-dihydroxy-2-butanone4-phosphate in the cytosol. 3,4-Dihydroxy-2-butanone 4-phosphate synthase (EC 4.1.99.12), no gene assigned.